Chlorocyclohexane and chlorobenzene degradation - Blastococcus saxobsidens
KEGG pathway bsd00361
Organism: Blastococcus saxobsidens (Prokaryotes > Bacteria > Actinomycetota > Blastococcus)
The steps and any description are KEGG's general ones. This genome's genes are matched to them by orthology.
Class: Metabolism > Xenobiotics biodegradation and metabolism

## Reactions
  2-Chloromaleylacetate => 2-Maleylacetate. 2-Chloromaleylacetate + NADH <=> 2-Maleylacetate + NAD+ + Cl- (R05355, EC 1.3.1.32). Catalysed by maleylacetate reductase: BLASA_2519.
  1,3,4,6-Tetrachloro-1,4-cyclohexadiene => 2,4,5-Trichloro-2,5-cyclohexadiene-1-ol. 1,3,4,6-Tetrachloro-1,4-cyclohexadiene + H2O <=> 2,4,5-Trichloro-2,5-cyclohexadiene-1-ol + Hydrochloric acid (R05369, EC 3.8.1.5). Catalysed by haloalkane dehalogenase: dhmA (BLASA_0113), dhaA (BLASA_0238).
  2,4,5-Trichloro-2,5-cyclohexadiene-1-ol => 2,5-Dichloro-2,5-cyclohexadiene-1,4-diol. 2,4,5-Trichloro-2,5-cyclohexadiene-1-ol + H2O <=> 2,5-Dichloro-2,5-cyclohexadiene-1,4-diol + Hydrochloric acid (R05370, EC 3.8.1.5). Catalysed by haloalkane dehalogenase: dhmA, dhaA.
  Benzene-1,2,4-triol => 2-Maleylacetate. Benzene-1,2,4-triol + Oxygen <=> 2-Maleylacetate (R03891, EC 1.13.11.37). Catalysed by hydroxyquinol 1,2-dioxygenase: chqB (BLASA_2518), chqB2 (BLASA_2968).
  2,5-Dichloro-4-oxohex-2-enedioate => 2-Chloro-3-oxoadipate. 2,5-Dichloro-4-oxohex-2-enedioate + 2 NADH + 2 H+ <=> 2-Chloro-3-oxoadipate + Hydrochloric acid + 2 NAD+ (R06848, EC 1.3.1.32). Catalysed by maleylacetate reductase: BLASA_2519.
  Chloroacetic acid => Glycolate. Chloroacetic acid + H2O <=> Glycolate + Hydrochloric acid (R05287, EC 3.8.1.2). Catalysed by 2-haloacid dehalogenase: BLASA_4793.
  beta-1,2,3,4,5,6-Hexachlorocyclohexane => beta-2,3,4,5,6-Pentachlorocyclohexanol. beta-1,2,3,4,5,6-Hexachlorocyclohexane + H2O <=> beta-2,3,4,5,6-Pentachlorocyclohexanol + Hydrochloric acid (R07669, EC 3.8.1.5). Catalysed by haloalkane dehalogenase: dhmA, dhaA.
  beta-2,3,4,5,6-Pentachlorocyclohexanol => beta-2,3,5,6-Tetrachloro-1,4-cyclohexanediol. beta-2,3,4,5,6-Pentachlorocyclohexanol + H2O <=> beta-2,3,5,6-Tetrachloro-1,4-cyclohexanediol + Hydrochloric acid (R07670, EC 3.8.1.5). Catalysed by haloalkane dehalogenase: dhmA, dhaA.
  2,3,5-Trichloromaleylacetate => 2,4-Dichloro-3-oxoadipate. 2,3,5-Trichloromaleylacetate + 2 NADH + 2 H+ <=> 2,4-Dichloro-3-oxoadipate + 2 NAD+ + Hydrochloric acid (R09137, EC 1.3.1.32). Catalysed by maleylacetate reductase: BLASA_2519.
  2,3,5-Trichloromaleylacetate => 2,4-Dichloro-3-oxoadipate. 2,3,5-Trichloromaleylacetate + 2 NADPH + 2 H+ <=> 2,4-Dichloro-3-oxoadipate + 2 NADP+ + Hydrochloric acid (R09138, EC 1.3.1.32). Catalysed by maleylacetate reductase: BLASA_2519.
